Organism: Aquirufa nivalisilvae HME7025, genome GCF_003143535.1 (Bacteroidota); 7 of 11 orthologous groups of one pathway present.

- PyrR, Uracil phosphoribosyltransferase (COG2065; EC 2.4.2.9): HME7025_RS02120 (WP_109324914.1, 167 aa), HME7025_RS08340 (WP_109323189.1, 179 aa)
  UMP + diphosphate = 5-phospho-alpha-D-ribose 1-diphosphate + uracil
- Udk, Uridine kinase (COG0572; EC 2.7.1.48): HME7025_RS03425 (WP_109322301.1, 209 aa)
  (1) uridine + ATP = UMP + ADP + H(+). (2) cytidine + ATP = CMP + ADP + H(+)
- NrdB, Ribonucleotide reductase beta subunit (COG0208; EC 1.17.4.1): HME7025_RS10775 (WP_109323907.1, 321 aa)
  a 2'-deoxyribonucleoside 5'-diphosphate + [thioredoxin]-disulfide + H2O = a ribonucleoside 5'-diphosphate + [thioredoxin]-dithiol
- NrdA, Ribonucleotide reductase alpha subunit (COG0209; EC 1.17.4.1): HME7025_RS10185 (WP_109323597.1, 815 aa)
  a 2'-deoxyribonucleoside 5'-diphosphate + [thioredoxin]-disulfide + H2O = a ribonucleoside 5'-diphosphate + [thioredoxin]-dithiol
- Tdk, Thymidine kinase (COG1435; EC 2.7.1.21): HME7025_RS04485 (WP_109322492.1, 196 aa)
  thymidine + ATP = dTMP + ADP + H(+)
- Udp, Uridine phosphorylase (COG2820; EC 2.4.2.3): HME7025_RS07700 (WP_109323079.1, 292 aa)
  uridine + phosphate = alpha-D-ribose 1-phosphate + uracil
- URH1, Pyrimidine-specific ribonucleoside hydrolase (COG1957; EC 3.2.2.8): HME7025_RS00935 (WP_109321843.1, 315 aa)
  a pyrimidine ribonucleoside + H2O = a pyrimidine nucleobase + D-ribose
Not found in this genome: Cdd (COG0295), SsnA (COG0402), Upp (COG0035), DeoA (COG0213)

Pathway or system: Pyrimidine salvage.
